Amino sugar and nucleotide sugar metabolism - Shouchella clausii
KEGG pathway bcl00520
Organism: Shouchella clausii (Prokaryotes > Bacteria > Bacilli > Shouchella)
Projected from a reference pathway through KEGG orthologs, so not all of it need apply to this organism.
Class: Metabolism > Carbohydrate metabolism

## UDP-MurNAc biosynthesis, Fru-6P => UDP-MurNAc (module M00995, complete in this genome)
(1) D-Fructose 6-phosphate => D-Glucosamine 6-phosphate. L-Glutamine + D-Fructose 6-phosphate <=> L-Glutamate + D-Glucosamine 6-phosphate (R00768, EC 2.6.1.16). Catalysed by glutamine---fructose-6-phosphate transaminase (isomerizing): glmS (ABC0245).
(2) D-Glucosamine 6-phosphate <=> alpha-D-Glucosamine 1-phosphate. alpha-D-Glucosamine 1-phosphate <=> D-Glucosamine 6-phosphate (R02060, EC 5.4.2.10). Catalysed by phosphoglucosamine mutase: glmM (ABC0243).
(3) alpha-D-Glucosamine 1-phosphate => N-Acetyl-alpha-D-glucosamine 1-phosphate. Acetyl-CoA + alpha-D-Glucosamine 1-phosphate <=> CoA + N-Acetyl-alpha-D-glucosamine 1-phosphate (R05332, EC 2.3.1.157). Catalysed by bifunctional UDP-N-acetylglucosamine pyrophosphorylase / glucosamine-1-phosphate N-acetyltransferase: gcaD (ABC0078).
(4) N-Acetyl-alpha-D-glucosamine 1-phosphate => UDP-N-acetyl-alpha-D-glucosamine. UTP + N-Acetyl-alpha-D-glucosamine 1-phosphate <=> Diphosphate + UDP-N-acetyl-alpha-D-glucosamine (R00416, EC 2.7.7.23). Catalysed by bifunctional UDP-N-acetylglucosamine pyrophosphorylase / glucosamine-1-phosphate N-acetyltransferase: gcaD.
(5) UDP-N-acetyl-alpha-D-glucosamine => UDP-N-acetyl-3-(1-carboxyvinyl)-D-glucosamine. Phosphoenolpyruvate + UDP-N-acetyl-alpha-D-glucosamine <=> UDP-N-acetyl-3-(1-carboxyvinyl)-D-glucosamine + Orthophosphate (R00660, EC 2.5.1.7). Catalysed by UDP-N-acetylglucosamine 1-carboxyvinyltransferase: murA (ABC3847), murZ (ABC3881).
(6) UDP-N-acetyl-3-(1-carboxyvinyl)-D-glucosamine => UDP-N-acetylmuramate. UDP-N-acetylmuramate + NAD+ <=> UDP-N-acetyl-3-(1-carboxyvinyl)-D-glucosamine + NADH + H+ (R03191, EC 1.3.1.98). Catalysed by UDP-N-acetylmuramate dehydrogenase: murB (ABC3971). Alternatively: UDP-N-acetylmuramate + NADP+ <=> UDP-N-acetyl-3-(1-carboxyvinyl)-D-glucosamine + NADPH + H+ (R03192, EC 1.3.1.98). Catalysed by UDP-N-acetylmuramate dehydrogenase: murB.

## UDP-Glc biosynthesis, Glc => UDP-Glc (module M00549, complete in this genome)
(1) alpha-D-Glucose => alpha-D-Glucose 6-phosphate. ATP + alpha-D-Glucose <=> ADP + alpha-D-Glucose 6-phosphate (R01786, EC 2.7.1.2). Catalysed by glucokinase: glcK (ABC1731).
(2) alpha-D-Glucose 6-phosphate <=> D-Glucose 1-phosphate. D-Glucose 1-phosphate <=> alpha-D-Glucose 6-phosphate (R00959, EC 5.4.2.2). Catalysed by phosphoglucomutase: ABC1499.
(3) D-Glucose 1-phosphate <=> UDP-glucose. UTP + D-Glucose 1-phosphate <=> Diphosphate + UDP-glucose (R00289, EC 2.7.7.9). Catalysed by UTP--glucose-1-phosphate uridylyltransferase: ABC3098, gtaB (ABC3698).

## UDP-Gal biosynthesis, Gal => UDP-Gal (module M00554, complete in this genome)
(1) alpha-D-Galactose => alpha-D-Galactose 1-phosphate. ATP + alpha-D-Galactose <=> ADP + alpha-D-Galactose 1-phosphate (R01092, EC 2.7.1.6). Catalysed by galactokinase: galK (ABC3219).
(2) alpha-D-Galactose 1-phosphate <=> UDP-alpha-D-galactose. UDP-glucose + alpha-D-Galactose 1-phosphate <=> D-Glucose 1-phosphate + UDP-alpha-D-galactose (R00955, EC 2.7.7.12). Catalysed by UDPglucose--hexose-1-phosphate uridylyltransferase: galT (ABC3220).

## Further reactions
- UDP-glucose => UDP-glucuronate. UDP-glucose + H2O + 2 NAD+ <=> UDP-glucuronate + 2 NADH + 2 H+ (R00286, EC 1.1.1.22). Catalysed by UDPglucose 6-dehydrogenase: ABC3167, ABC3686.
- D-Fructose 6-phosphate <=> D-Mannose 6-phosphate. D-Mannose 6-phosphate <=> D-Fructose 6-phosphate (R00772, EC 5.3.1.8). Catalysed by mannose-6-phosphate isomerase: manA (ABC3253).
- UDP-glucose <=> UDP-alpha-D-galactose (R00291, EC 5.1.3.2). Catalysed by UDP-glucose 4-epimerase: galE (ABC3822).
- D-Glucosamine 6-phosphate => D-Fructose 6-phosphate. D-Glucosamine 6-phosphate + H2O <=> D-Fructose 6-phosphate + Ammonia (R00765, EC 3.5.99.6). Catalysed by glucosamine-6-phosphate deaminase: nagB (ABC1490).
- UDP-N-acetyl-alpha-D-glucosamine <=> UDP-N-acetyl-D-galactosamine (R00418, EC 5.1.3.7). Catalysed by UDP-N-acetylglucosamine/UDP-N-acetyl-alpha-D-glucosaminouronate 4-epimerase: ABC0508.
- Chitin => N-Acetyl-D-glucosamine. Chitin + H2O <=> N-Acetyl-D-glucosamine + Chitin (R01206, EC 3.2.1.14). Catalysed by chitinase: ABC0646.
- N-Acetyl-D-mannosamine 6-phosphate <=> N-Acetyl-D-glucosamine 6-phosphate. N-Acetyl-D-glucosamine 6-phosphate <=> N-Acetyl-D-mannosamine 6-phosphate (R02087, EC 5.1.3.9). Catalysed by N-acylglucosamine-6-phosphate 2-epimerase: ABC0712.
- N-Acetyl-D-glucosamine 6-phosphate => D-Glucosamine 6-phosphate. N-Acetyl-D-glucosamine 6-phosphate + H2O <=> D-Glucosamine 6-phosphate + Acetate (R02059, EC 3.5.1.25). Catalysed by N-acetylglucosamine-6-phosphate deacetylase: nagA (ABC1489).
- N-Acetyl-D-glucosamine => N-Acetyl-D-glucosamine 6-phosphate. Protein N(pi)-phospho-L-histidine + N-Acetyl-D-glucosamine <=> Protein histidine + N-Acetyl-D-glucosamine 6-phosphate (R05199, EC 2.7.1.193). Catalysed by sugar PTS system EIIA component: ABC1773; N-acetylglucosamine PTS system EIICBA or EIICB component: ABC2080, nagP (ABC3337).
- Chitin => Chitobiose. Chitin + H2O <=> Chitobiose + Chitin (R02334, EC 3.2.1.14). Catalysed by chitinase: ABC0646.
- Chitobiose => N-Acetyl-D-glucosamine. Chitobiose + H2O <=> 2 N-Acetyl-D-glucosamine (R00022, EC 3.2.1.52). Catalysed by beta-N-acetylhexosaminidase: ABC3126.
- N-Acetylmuramic acid 6-phosphate <=> N-Acetyl-D-glucosamine 6-phosphate. (R)-Lactate + N-Acetyl-D-glucosamine 6-phosphate <=> N-Acetylmuramic acid 6-phosphate + H2O (R08555, EC 4.2.1.126). Catalysed by N-acetylmuramic acid 6-phosphate etherase: ABC0311.
- N-Acetylmuramate => N-Acetylmuramic acid 6-phosphate. N-Acetylmuramate + Protein N(pi)-phospho-L-histidine <=> N-Acetylmuramic acid 6-phosphate + Protein histidine (R08559, EC 2.7.1.192). Catalysed by sugar PTS system EIIA component: ABC1773.
- alpha-D-Glucose 6-phosphate <=> beta-D-Fructose 6-phosphate (R02740, EC 5.3.1.9). Catalysed by glucose-6-phosphate isomerase: pgi (ABC2906).
- alpha-D-Glucose 6-phosphate <=> D-Fructose 6-phosphate (R13199, EC 5.3.1.9). Catalysed by glucose-6-phosphate isomerase: pgi.
- D-Glucose 1-phosphate => dTDP-glucose. dTTP + D-Glucose 1-phosphate <=> Diphosphate + dTDP-glucose (R02328, EC 2.7.7.24). Catalysed by glucose-1-phosphate thymidylyltransferase: ABC3691.
- 1,4-beta-D-Xylan => D-Xylose. D-Xylose + 1,4-beta-D-Xylan <=> 1,4-beta-D-Xylan + H2O (R01433, EC 3.2.1.37). Catalysed by xylan 1,4-beta-xylosidase: xynB (ABC0554), ABC1148.
- Arabinan => L-Arabinose. Arabinan + H2O <=> Arabinan + L-Arabinose (R01762, EC 3.2.1.55). Catalysed by alpha-L-arabinofuranosidase: abfA (ABC0397), xsa (ABC3371).
- D-Mannose => D-Mannose 6-phosphate. Protein N(pi)-phospho-L-histidine + D-Mannose <=> Protein histidine + D-Mannose 6-phosphate (R02630, EC 2.7.1.191). Catalysed by mannose PTS system EIIA component: levD (ABC4070); mannose PTS system EIID component: levG (ABC4073).
- D-Fructose => D-Fructose 6-phosphate. ATP + D-Fructose <=> ADP + D-Fructose 6-phosphate (R00760, EC 2.7.1.4). Catalysed by fructokinase: ABC3225.
- D-Glucose => alpha-D-Glucose 6-phosphate. Protein N(pi)-phospho-L-histidine + D-Glucose <=> Protein histidine + alpha-D-Glucose 6-phosphate (R02738, EC 2.7.1.199). Catalysed by sugar PTS system EIIA component: ABC1773; maltose/glucose PTS system EIICB component: ABC0713, ABC2087; glucose PTS system EIICBA or EIICB component: ptsG (ABC0194).

## Compounds on the reference map, across all species
UDP-glucose; D-Glucose; UDP-N-acetyl-alpha-D-glucosamine; UDP-alpha-D-galactose; D-Fructose 6-phosphate; D-Fructose; GDP-mannose; D-Glucose 1-phosphate; CMP-N-acetylneuraminate; N-Acetyl-D-glucosamine; D-Mannose; UDP-glucuronate; D-Xylose; UDP-D-xylose; D-Glucuronate; UDP-N-acetyl-D-galactosamine; D-Arabinose; L-Arabinose; alpha-D-Glucose; N-Acetylneuraminate; D-Mannose 6-phosphate; GDP-L-fucose; D-Glucosamine; D-Galacturonate; D-Glucosamine 6-phosphate; N-Acetyl-D-glucosamine 6-phosphate; GDP-glucose; alpha-D-Galactose 1-phosphate; Chitin; ADP-glucose; CDP-glucose; UDP-D-galacturonate; D-Mannose 1-phosphate; N-Acetyl-D-mannosamine; alpha-D-Glucose 6-phosphate; Pectin; Chitosan; UDP-L-arabinose; GDP-D-mannuronate; alpha-D-Galactose; Ferricytochrome b5; Ferrocytochrome b5; L-Fucose; UDP-N-acetylmuramate; N-Acetyl-D-galactosamine; UDP-N-acetyl-D-mannosamine; CDP-4-dehydro-6-deoxy-D-glucose; GDP-4-dehydro-6-deoxy-D-mannose; UDP-apiose; Chitobiose; CDP-abequose; UDP-L-rhamnose; GDP-L-galactose; 1,4-beta-D-Xylan; Arabinan; N-Acetylmuramate; GDP-6-deoxy-D-talose; L-Fucose 1-phosphate; GDP-6-deoxy-D-mannose; N-Glycoloyl-neuraminate; CDP-3,6-dideoxy-D-glucose; CDP-3,6-dideoxy-D-mannose; CMP-N-glycoloylneuraminate; UDP-alpha-D-galactofuranose; beta-L-Arabinose 1-phosphate; 1-Phospho-alpha-D-galacturonate; UDP-4-dehydro-6-deoxy-D-glucose; N-Acetyl-D-mannosamine 6-phosphate; CDP-4-dehydro-3,6-dideoxy-D-glucose; N-Acetyl-alpha-D-glucosamine 1-phosphate; UDP-N-acetyl-2-amino-2-deoxy-D-glucuronate; UDP-2-acetamido-4-dehydro-2,6-dideoxyglucose; UDP-2-acetamido-4-amino-2,4,6-trideoxy-alpha-D-glucose; UDP-N-acetyl-3-(1-carboxyvinyl)-D-glucosamine; D-Glucuronate 1-phosphate; D-Glucosaminide; alpha-D-Glucosamine 1-phosphate; UDP-N-acetyl-D-mannosaminouronate; N-Acetylneuraminate 9-phosphate; D-Galactosamine 6-phosphate; UDP-6-sulfoquinovose; UDP-N-acetyl-D-galactosaminuronic acid; GDP-L-gulose; UDP-L-Ara4N; UDP-L-Ara4FN; UDP-L-Ara4O; Undecaprenyl phosphate alpha-L-Ara4FN; Undecaprenyl phosphate alpha-L-Ara4N; alpha-D-Arabinopyranose 1-phosphate; N-Acetylmuramic acid 6-phosphate; GDP-D-arabinopyranose; CDP-4-dehydro-3,6-dideoxy-D-glucose epimer; CDP-ascarylose; UDP-4-keto-rhamnose; N-Acetyl-alpha-D-galactosamine 1-phosphate; UDP-L-arabinofuranose; UDP-2,3-diacetamido-2,3-dideoxy-alpha-D-glucuronate; UDP-2,3-diacetamido-2,3-dideoxy-alpha-D-mannuronate; 1,6-Anhydro-N-acetyl-beta-muramate; UDP-2-acetamido-2,6-dideoxy-beta-L-arabino-hexos-4-ulose; UDP-4-amino-4,6-dideoxy-N-acetyl-beta-L-altrosamine; UDP-2,4-bis(acetamido)-2,4,6-trideoxy-beta-L-altropyranose; 2,4-Bis(acetamido)-2,4,6-trideoxy-beta-L-altropyranose; Pseudaminic acid; CMP-pseudaminic acid; UDP-N,N'-diacetylbacillosamine; UDP-2-acetamido-3-amino-2,3-dideoxy-alpha-D-glucuronate; UDP-2-acetamido-2-deoxy-alpha-D-ribo-hex-3-uluronate; N,N'-Diacetyllegionaminate; CMP-N,N'-diacetyllegionaminate; 2,4-Diacetamido-2,4,6-trideoxy-D-mannopyranose; GDP-4-amino-4,6-dideoxy-alpha-D-mannose; GDP-4-acetamido-4,6-dideoxy-alpha-D-mannose; 3-Deoxy-D-glycero-D-galacto-non-2-ulopyranosonate; N-Acetylmuramic acid alpha-1-phosphate; 3-Deoxy-D-glycero-D-galacto-non-2-ulopyranosonate 9-phosphate; CMP-3-deoxy-D-glycero-D-galacto-non-2-ulopyranosonate; alpha-D-Galactosamine 1-phosphate

## Modules complete in this genome
- UDP-Glc biosynthesis, Glc => UDP-Glc (M00549)
- UDP-Gal biosynthesis, Gal => UDP-Gal (M00554)
- UDP-GlcNAc biosynthesis, prokaryotes, Fru-6P => UDP-GlcNAc (M00909)
- UDP-MurNAc biosynthesis, Fru-6P => UDP-MurNAc (M00995)

## Related pathways
- Glycolysis / Gluconeogenesis; Pentose and glucuronate interconversions; Fructose and mannose metabolism; Galactose metabolism; Ascorbate and aldarate metabolism; Starch and sucrose metabolism; Polyketide sugar unit biosynthesis; Acarbose and validamycin biosynthesis; Lipopolysaccharide biosynthesis; Peptidoglycan biosynthesis
